Organism: Aegilops tauschii
Source: MapMan bin assignment (PLAZA 5.0)

Genes assigned to this bin (2):
- AET4Gv20499600
- AET2Gv20168400

MapMan bin: Protein biosynthesis > translation initiation > Pre-Initiation Complex (PIC) module > eIF2 Met-tRNA binding factor activity > eIF2 Met-tRNA binding factor complex > component eIF2-alpha
Identifier: 17.4.1.2.1.1
Parent bin: Protein biosynthesis > translation initiation > Pre-Initiation Complex (PIC) module > eIF2 Met-tRNA binding factor activity > eIF2 Met-tRNA binding factor complex
